Organism: Veillonella criceti. Proteins placed by automatic annotation (unreviewed entries).

Sub-pathway: FAD from FMN
Step 1 of 1: FAD synthase (EC 2.7.7.2); riboflavin kinase (EC 2.7.1.26). Genes: ribF (NCTC12020_00298, A0A380NID9)
  FMN + ATP + H(+) = FAD + diphosphate [RHEA:17237]
  riboflavin + ATP = FMN + ADP + H(+) [RHEA:14357]

Pathway: FAD biosynthesis (cofactor biosynthesis) in Veillonella criceti.
